Coenzyme A biosynthesis in Pseudidiomarina donghaiensis

Class: Cofactor biosynthesis. Proteins placed by automatic annotation (unreviewed entries).

Sub-pathway: CoA from (R)-pantothenate
Step 1 of 5: pantothenate kinase (EC 2.7.1.33). Genes: coaX (CWE24_09735, A0A432XED4)
  (R)-pantothenate + ATP = (R)-4'-phosphopantothenate + ADP + H(+) [RHEA:16373]
Step 3 of 5: phosphopantothenoylcysteine decarboxylase (EC 4.1.1.36); phosphopantothenate--cysteine ligase (CTP) (EC 6.3.2.5). Genes: coaBC (CWE24_00410, A0A432XJV9)
  N-[(R)-4-phosphopantothenoyl]-L-cysteine + H(+) = (R)-4'-phosphopantetheine + CO2 [RHEA:16793]
  (R)-4'-phosphopantothenate + L-cysteine + CTP = N-[(R)-4-phosphopantothenoyl]-L-cysteine + CMP + diphosphate + H(+) [RHEA:19397]
Step 4 of 5: pantetheine-phosphate adenylyltransferase (EC 2.7.7.3). Genes: coaD (CWE24_00575, A0A432XJZ0)
  (R)-4'-phosphopantetheine + ATP + H(+) = 3'-dephospho-CoA + diphosphate [RHEA:19801]
Step 5 of 5: dephospho-CoA kinase (EC 2.7.1.24). Genes: coaE (CWE24_01380, A0A432XKL0)
  3'-dephospho-CoA + ATP = ADP + CoA + H(+) [RHEA:18245]
